Organism: Calonectris borealis. Proteins placed by automatic annotation (unreviewed entries).

Sub-pathway: pyridoxal 5'-phosphate from pyridoxal
Step 1 of 1: pyridoxal kinase (EC 2.7.1.35). Genes: Pdxk (CALBOR_R04132, A0A7L3Y8D4)
  pyridoxal + ATP = pyridoxal 5'-phosphate + ADP + H(+) [RHEA:10224]
  pyridoxamine + ATP = pyridoxamine 5'-phosphate + ADP + H(+) [RHEA:25104]
  pyridoxine + ATP = pyridoxine 5'-phosphate + ADP + H(+) [RHEA:25108]

Not placed at a step:
Other members. Genes: Pnpo (CALBOR_R07701, A0A7L3XGS5)

Pathway: pyridoxal 5'-phosphate salvage (cofactor metabolism) in Calonectris borealis.
